Pathway: Ribosome biogenesis in eukaryotes - Daphnia pulex (common water flea)
KEGG pathway dpx03008
Organism: Daphnia pulex (common water flea) (Eukaryotes > Animals > other Arthropods > Crustaceans)
Projected from a reference pathway through KEGG orthologs, so not all of it need apply to this organism.
Class: Genetic Information Processing > Translation

Ribosomes are the cellular factories responsible for making proteins. In eukaryotes, ribosome biogenesis involves the production and correct assembly of four rRNAs and about 80 ribosomal proteins. It requires hundreds of factors not present in the mature particle. In the absence of these proteins, ribosome biogenesis is stalled and cell growth is terminated even under optimal growth conditions. The primary pre-rRNA transcript is assembled into the 90S pre-ribosome, which contains both 40S and 60S assembly factors. Within this complex, the pre-rRNA is cleaved. pre-60S ribosomes are subjected to several sequential processing steps in the nucleoplasm involving numerous assembly intermediates before it is exported to the cytoplasm and matured into the 60S ribosomal subunit. The pre-40S ribosome is matured to the small ribosomal subunit in the cytoplasm by cleavage.

Genes
DAPPUDRAFT_305830: hypothetical protein [K03115]
DAPPUDRAFT_223674: hypothetical protein [K03097; EC 2.7.11.1]
DAPPUDRAFT_249247: hypothetical protein [K14544]
DAPPUDRAFT_221137: hypothetical protein [K14545]
DAPPUDRAFT_303119: hypothetical protein [K14546]
DAPPUDRAFT_97204: hypothetical protein [K14548]
DAPPUDRAFT_305395: hypothetical protein [K14549]
DAPPUDRAFT_192569: hypothetical protein [K14550]
DAPPUDRAFT_305112: hypothetical protein [K14552]
DAPPUDRAFT_306709: hypothetical protein [K14553]
DAPPUDRAFT_303234: hypothetical protein [K14554]
DAPPUDRAFT_325988: hypothetical protein [K14555]
DAPPUDRAFT_305316: hypothetical protein [K14556]
DAPPUDRAFT_226035: hypothetical protein [K14557]
DAPPUDRAFT_257213: hypothetical protein [K14558]
DAPPUDRAFT_196099: hypothetical protein [K14559]
DAPPUDRAFT_213273: hypothetical protein [K14560]
DAPPUDRAFT_100904: hypothetical protein [K14561]
DAPPUDRAFT_100907: hypothetical protein [K14561]
DAPPUDRAFT_68025: hypothetical protein [K14561]
DAPPUDRAFT_333298: hypothetical protein [K14563; EC 2.1.1.-]
DAPPUDRAFT_299559: nucleolar protein-like protein 5A [K14564]
DAPPUDRAFT_300779: hypothetical protein [K14565]
DAPPUDRAFT_231249: hypothetical protein [K12845]
DAPPUDRAFT_228342: hypothetical protein [K11131; EC 5.4.99.-]
DAPPUDRAFT_227585: hypothetical protein [K11129]
DAPPUDRAFT_203390: hypothetical protein [K11128]
DAPPUDRAFT_49574: hypothetical protein [K11130]
DAPPUDRAFT_205578: hypothetical protein [K14566]
DAPPUDRAFT_52884: hypothetical protein [K14567]
DAPPUDRAFT_442: hypothetical protein [K03685; EC 3.1.26.3]
DAPPUDRAFT_188726: hypothetical protein [K14568; EC 2.1.1.260]
DAPPUDRAFT_257037: hypothetical protein [K14569]
DAPPUDRAFT_257045: hypothetical protein [K14569]
DAPPUDRAFT_54191: hypothetical protein [K14521; EC 2.3.1.-]
DAPPUDRAFT_303058: hypothetical protein [K11108]
DAPPUDRAFT_312280: hypothetical protein [K01164; EC 3.1.26.5]
DAPPUDRAFT_304992: hypothetical protein [K03537; EC 3.1.26.5]
DAPPUDRAFT_190285: hypothetical protein [K14527; EC 3.1.26.5]
DAPPUDRAFT_101938: hypothetical protein [K03539; EC 3.1.26.5]
DAPPUDRAFT_221858: hypothetical protein [K14530; EC 3.1.26.5]
DAPPUDRAFT_209021: hypothetical protein [K14570; EC 3.1.-.-]
DAPPUDRAFT_227396: hypothetical protein [K14570; EC 3.1.-.-]
DAPPUDRAFT_237744: hypothetical protein [K14570; EC 3.1.-.-]
DAPPUDRAFT_237971: hypothetical protein [K14570; EC 3.1.-.-]
DAPPUDRAFT_314091: hypothetical protein [K14570; EC 3.1.-.-]
DAPPUDRAFT_315358: hypothetical protein [K14570; EC 3.1.-.-]
DAPPUDRAFT_326896: hypothetical protein [K14570; EC 3.1.-.-]
DAPPUDRAFT_92597: hypothetical protein [K13288; EC 3.1.-.-]
DAPPUDRAFT_194028: hypothetical protein [K12619; EC 3.1.13.-]
DAPPUDRAFT_195334: hypothetical protein [K06943]
DAPPUDRAFT_332475: hypothetical protein [K14537]
DAPPUDRAFT_300860: hypothetical protein [K14538]
DAPPUDRAFT_300935: hypothetical protein [K14571]
DAPPUDRAFT_316737: hypothetical protein [K14571]
DAPPUDRAFT_312101: hypothetical protein [K14572]
DAPPUDRAFT_232196: CG4806-PA-like protein [K14573]
DAPPUDRAFT_301213: hypothetical protein [K11883]
DAPPUDRAFT_305970: hypothetical protein [K07936]
DAPPUDRAFT_253003: hypothetical protein [K14290]
DAPPUDRAFT_327633: hypothetical protein [K14290]
DAPPUDRAFT_194355: hypothetical protein [K07562]
DAPPUDRAFT_302769: hypothetical protein [K14284]
DAPPUDRAFT_332592: hypothetical protein [K14284]
DAPPUDRAFT_308659: hypothetical protein [K14285]
DAPPUDRAFT_300595: hypothetical protein [K03264]
DAPPUDRAFT_304801: hypothetical protein [K14536; EC 3.6.5.-]
DAPPUDRAFT_309652: hypothetical protein [K14539; EC 3.6.1.-]
DAPPUDRAFT_40651: hypothetical protein [K14575]
DAPPUDRAFT_307499: hypothetical protein [K18532; EC 2.7.4.3]
DAPPUDRAFT_111070: hypothetical protein [K07178; EC 2.7.11.1]
DAPPUDRAFT_67531: hypothetical protein [K07178; EC 2.7.11.1]
DAPPUDRAFT_53510: hypothetical protein [K07179; EC 2.7.11.1]
